Two-component system - Dietzia psychralcaliphila
KEGG pathway dpc02020
Organism: Dietzia psychralcaliphila (Prokaryotes > Bacteria > Actinomycetota > Dietzia)
Genes are placed on KEGG's reference pathway by orthology. The organism may not use every step.
Class: Environmental Information Processing > Signal transduction

Interactions and regulation (reference wiring, genes placed by orthology):
  Orthophosphate is linked to A6048_14315 [senX3] (relation type not given).
  A6048_14315 [senX3] activates A6048_14310 [regX3] by phosphorylation.
  A6048_14310 [regX3] induces expression of A6048_03730 [pstS] and A6048_14315 [senX3].
  A6048_11860 [mprB] activates A6048_11865 [mprA] by phosphorylation.
  A6048_11865 [mprA] induces expression of A6048_11855 [pepD].
  A6048_04665 [mtrB] activates A6048_04660 [mtrA] by phosphorylation.
  A6048_04660 [mtrA] induces expression of A6048_00005 [dnaA].
  A6048_09400 [glnD] activates A6048_09405 [glnB].

Genes:
  A6048_14950: alkaline phosphatase [K01113; EC 3.1.3.1]
  A6048_14315: two-component sensor histidine kinase [K07768; EC 2.7.13.3]
  A6048_14310: DNA-binding response regulator [K07776]
  A6048_03730: phosphate ABC transporter substrate-binding protein PstS [K02040]
  A6048_10775: hypothetical protein [K04771; EC 3.4.21.107]
  A6048_12845: tripartite tricarboxylate transporter TctA [K07793]
  A6048_12840: hypothetical protein [K07794]
  A6048_12835: tricarboxylic transporter [K07795]
  A6048_08480: cytochrome B [K02259; EC 1.17.99.9]
  A6048_11860: two-component sensor histidine kinase [K07653; EC 2.7.13.3]
  A6048_11865: DNA-binding response regulator [K07669]
  A6048_11855: serine protease [K08372; EC 3.4.21.-]
  A6048_04665: two-component sensor histidine kinase [K07654; EC 2.7.13.3]
  A6048_04660: DNA-binding response regulator [K07670]
  A6048_00005: chromosomal replication initiation protein DnaA [K02313]
  A6048_04325: iron-binding protein [K11601]
  A6048_04320: ABC transporter [K11603; EC 7.2.2.5]
  A6048_04315: hypothetical protein [K11602]
  A6048_16890: hypothetical protein [K14205; EC 2.3.2.3]
  A6048_10010: citrate (pro-3S)-lyase [K01644; EC 4.1.3.34]
  A6048_11955: citrate lyase subunit beta [K01644; EC 4.1.3.34]
  A6048_12205: citrate lyase subunit beta [K01644; EC 4.1.3.34]
  A6048_15365: pilus assembly protein [K02651]
  A6048_15380: hypothetical protein [K02279]
  A6048_02430: ATPase [K02283; EC 7.4.2.8]
  A6048_15390: pilus assembly protein CpaF [K02283; EC 7.4.2.8]
  A6048_02435: hypothetical protein [K12510]
  A6048_15395: type II secretion system protein F [K12510]
  A6048_02440: hypothetical protein [K12511]
  A6048_15400: secretion system protein [K12511]
  A6048_09400: hypothetical protein [K00990; EC 2.7.7.59]
  A6048_09405: transcriptional regulator [K04751]
  A6048_00280: type III glutamate--ammonia ligase [K01915; EC 6.3.1.2]
  A6048_02185: glutamine synthetase [K01915; EC 6.3.1.2]
  A6048_06060: glutamine synthetase [K01915; EC 6.3.1.2]
  A6048_06095: type I glutamate--ammonia ligase [K01915; EC 6.3.1.2]
  A6048_03305: acetyl-CoA acetyltransferase [K00626; EC 2.3.1.9]
  A6048_03865: acetyl-CoA acetyltransferase [K00626; EC 2.3.1.9]
  A6048_05540: acetyl-CoA acetyltransferase [K00626; EC 2.3.1.9]
  A6048_09790: acetyl-CoA acetyltransferase [K00626; EC 2.3.1.9]
  A6048_10525: acetyl-CoA acetyltransferase [K00626; EC 2.3.1.9]
  A6048_10750: acetyl-CoA acetyltransferase [K00626; EC 2.3.1.9]
  A6048_15245: acetyl-CoA acetyltransferase [K00626; EC 2.3.1.9]
  A6048_17370: acetyl-CoA acetyltransferase [K00626; EC 2.3.1.9]
  A6048_13110: hypothetical protein [K11688]
  A6048_13115: hypothetical protein [K11689]
  A6048_13120: C4-dicarboxylate ABC transporter permease [K11690]
  A6048_02370: Crp/Fnr family transcriptional regulator [K10914]
  A6048_02775: glutaminase A [K01425; EC 3.5.1.2]
  A6048_16770: glutaminase [K01425; EC 3.5.1.2]
  A6048_07655: cytochrome BD ubiquinol oxidase subunit I [K00425; EC 7.1.1.7]
  A6048_07650: cytochrome C oxidase assembly protein [K00426; EC 7.1.1.7]
  A6048_06000: protein-tyrosine-phosphatase [K25307; EC 3.1.3.48]
  A6048_13055: protein-tyrosine-phosphatase [K25307; EC 3.1.3.48]
